Ascorbate and aldarate metabolism - Methylobacterium terrae
KEGG pathway mtea00053
Organism: Methylobacterium terrae (Prokaryotes > Bacteria > Alphaproteobacteria > Methylobacterium)
Genes are placed on KEGG's reference pathway by orthology. The organism may not use every step.
Class: Metabolism > Carbohydrate metabolism

UDP-GlcA/GalA biosynthesis, UDP-Glc => UDP-GlcA => UDP-GalA (module M00999, complete in this genome)
1) UDP-glucose => UDP-glucuronate. UDP-glucose + H2O + 2 NAD+ <=> UDP-glucuronate + 2 NADH + 2 H+ (R00286, EC 1.1.1.22). Catalysed by UDPglucose 6-dehydrogenase: DK419_25070.
2) UDP-glucuronate <=> UDP-D-galacturonate (R01385, EC 5.1.3.6). Catalysed by UDP-glucuronate 4-epimerase: DK419_08550.

Further reactions
* L-Gulonate <=> L-Gulono-1,4-lactone. L-Gulono-1,4-lactone + H2O <=> L-Gulonate (R02933, EC 3.1.1.17). Catalysed by gluconolactonase: DK419_01430, DK419_08075, DK419_15050, DK419_16235.
* D-Glucuronolactone <=> D-Glucarate. D-Glucuronolactone + NAD+ + 2 H2O <=> D-Glucarate + NADH + H+ (R02957, EC 1.2.1.3). Catalysed by aldehyde dehydrogenase (NAD+): DK419_03720, DK419_03795, DK419_23765.
* 5-Dehydro-4-deoxy-D-glucarate <=> 2,5-Dioxopentanoate. 5-Dehydro-4-deoxy-D-glucarate <=> 2,5-Dioxopentanoate + H2O + CO2 (R02279, EC 4.2.1.41). Catalysed by 5-dehydro-4-deoxyglucarate dehydratase: kdgD (DK419_15040).
* 2,5-Dioxopentanoate <=> 2-Oxoglutarate. 2,5-Dioxopentanoate + NADP+ + H2O <=> 2-Oxoglutarate + NADPH + H+ (R00264, EC 1.2.1.26, 1.2.1.3). Catalysed by aldehyde dehydrogenase (NAD+): DK419_03720, DK419_03795, DK419_23765; 2,5-dioxopentanoate dehydrogenase: DK419_02890.
* 2-Dehydro-3-deoxy-L-arabinonate <=> 2,5-Dioxopentanoate. 2-Dehydro-3-deoxy-L-arabinonate <=> 2,5-Dioxopentanoate + H2O (R02278, EC 4.2.1.43). Catalysed by 2-keto-3-deoxy-L-arabinonate dehydratase: DK419_06420.
* D-Galacturonate => D-Galactaro-1,5-lactone. D-Galacturonate + NAD+ <=> D-Galactaro-1,5-lactone + NADH + H+ (R10841, EC 1.1.1.203). Catalysed by uronate dehydrogenase: DK419_01415.
* D-Galactarate <=> 5-Dehydro-4-deoxy-D-glucarate. D-Galactarate <=> 5-Dehydro-4-deoxy-D-glucarate + H2O (R05608, EC 4.2.1.42). Catalysed by galactarate dehydratase: garD (DK419_15045).

Modules complete in this genome
* UDP-GlcA/GalA biosynthesis, UDP-Glc => UDP-GlcA => UDP-GalA (M00999)
